MapMan bin: Solute transport > carrier-mediated transport > IT superfamily > proton:sodium cation antiporter (NHD)
Species: Trifolium pratense
Database: MapMan bin assignment (PLAZA 5.0)
Identifier: 24.2.7.3
Parent bin: Solute transport > carrier-mediated transport > IT superfamily

Genes assigned to this bin (2):
- TPR.G27121
- TPR.G13858
